# Terpenoid backbone biosynthesis - Corynebacterium crudilactis
KEGG pathway ccjz00900
Organism: Corynebacterium crudilactis (Prokaryotes > Bacteria > Actinomycetota > Corynebacterium)
Projected from a reference pathway through KEGG orthologs, so not all of it need apply to this organism.
Class: Metabolism > Metabolism of terpenoids and polyketides

Terpenoids, also known as isoprenoids, are a large class of natural products consisting of isoprene (C5) units. There are two biosynthetic pathways, the mevalonate pathway and the non-mevalonate pathway or the MEP/DOXP pathway, for the terpenoid building blocks: isopentenyl diphosphate (IPP) and dimethylallyl diphosphate (DMAPP). The action of prenyltransferases then generates higher-order building blocks: geranyl diphosphate (GPP), farsenyl diphosphate (FPP), and geranylgeranyl diphosphate (GGPP), which are the precursors of monoterpenoids (C10), sesquiterpenoids (C15), and diterpenoids (C20), respectively. Condensation of these building blocks gives rise to the precursors of sterols (C30) and carotenoids (C40). The MEP/DOXP pathway is absent in higher animals and fungi, but in green plants the MEP/DOXP and mevalonate pathways co-exist in separate cellular compartments. The MEP/DOXP pathway, operating in the plastids, is responsible for the formation of essential oil monoterpenes and linalyl acetate, some sesquiterpenes, diterpenes, and carotenoids and phytol. The mevalonate pathway, operating in the cytosol, gives rise to triterpenes, sterols, and most sesquiterpenes.

C5 isoprenoid biosynthesis, non-mevalonate pathway (module M00096, complete in this genome)
Step 1: D-Glyceraldehyde 3-phosphate + Pyruvate <=> 1-Deoxy-D-xylulose 5-phosphate. Pyruvate + D-Glyceraldehyde 3-phosphate <=> 1-Deoxy-D-xylulose 5-phosphate + CO2 (R05636, EC 2.2.1.7). Catalysed by 1-deoxy-D-xylulose-5-phosphate synthase: ccrud_08190.
Step 2: 1-Deoxy-D-xylulose 5-phosphate => 2-C-Methyl-D-erythritol 4-phosphate. 2-C-Methyl-D-erythritol 4-phosphate + NADP+ <=> 1-Deoxy-D-xylulose 5-phosphate + NADPH + H+ (R05688, EC 1.1.1.267). Catalysed by 1-deoxy-D-xylulose-5-phosphate reductoisomerase: ccrud_08770.
Step 3: 2-C-Methyl-D-erythritol 4-phosphate => 4-(Cytidine 5'-diphospho)-2-C-methyl-D-erythritol. 2-C-Methyl-D-erythritol 4-phosphate + CTP <=> 4-(Cytidine 5'-diphospho)-2-C-methyl-D-erythritol + Diphosphate (R05633, EC 2.7.7.60). Catalysed by 2-C-methyl-D-erythritol 4-phosphate cytidylyltransferase: ccrud_11985.
Step 4: 4-(Cytidine 5'-diphospho)-2-C-methyl-D-erythritol => 2-Phospho-4-(cytidine 5'-diphospho)-2-C-methyl-D-erythritol. 4-(Cytidine 5'-diphospho)-2-C-methyl-D-erythritol + ATP <=> 2-Phospho-4-(cytidine 5'-diphospho)-2-C-methyl-D-erythritol + ADP (R05634, EC 2.7.1.148). Catalysed by 4-diphosphocytidyl-2-C-methyl-D-erythritol kinase: ccrud_04505.
Step 5: 2-Phospho-4-(cytidine 5'-diphospho)-2-C-methyl-D-erythritol => 2-C-Methyl-D-erythritol 2,4-cyclodiphosphate. 2-Phospho-4-(cytidine 5'-diphospho)-2-C-methyl-D-erythritol <=> 2-C-Methyl-D-erythritol 2,4-cyclodiphosphate + CMP (R05637, EC 4.6.1.12). Catalysed by 2-C-methyl-D-erythritol 2,4-cyclodiphosphate synthase: ccrud_11980.
Step 6: 2-C-Methyl-D-erythritol 2,4-cyclodiphosphate => 1-Hydroxy-2-methyl-2-butenyl 4-diphosphate. 2-C-Methyl-D-erythritol 2,4-cyclodiphosphate + 2 Reduced ferredoxin <=> 1-Hydroxy-2-methyl-2-butenyl 4-diphosphate + H2O + 2 Oxidized ferredoxin (R08689, EC 1.17.7.1). Catalysed by (E)-4-hydroxy-3-methylbut-2-enyl-diphosphate synthase: ccrud_08760. Alternatively: 1-Hydroxy-2-methyl-2-butenyl 4-diphosphate + H2O + Oxidized flavodoxin <=> 2-C-Methyl-D-erythritol 2,4-cyclodiphosphate + Reduced flavodoxin (R10859, EC 1.17.7.3). Catalysed by (E)-4-hydroxy-3-methylbut-2-enyl-diphosphate synthase: ccrud_08760.
Step 7: 1-Hydroxy-2-methyl-2-butenyl 4-diphosphate => Isopentenyl diphosphate. 1-Hydroxy-2-methyl-2-butenyl 4-diphosphate + 2 Reduced ferredoxin + 2 H+ <=> Isopentenyl diphosphate + 2 Oxidized ferredoxin + H2O (R05884, EC 1.17.7.4). Catalysed by 4-hydroxy-3-methylbut-2-en-1-yl diphosphate reductase: ccrud_05015.
Step 8: Isopentenyl diphosphate <=> Dimethylallyl diphosphate (R01123, EC 5.3.3.2). Catalysed by isopentenyl-diphosphate Delta-isomerase: ccrud_10175.

C10-C20 isoprenoid biosynthesis, bacteria (module M00364, complete in this genome)
Step 1: Dimethylallyl diphosphate + Isopentenyl diphosphate => Geranyl diphosphate. Dimethylallyl diphosphate + Isopentenyl diphosphate <=> Diphosphate + Geranyl diphosphate (R01658, EC 2.5.1.1). Catalysed by geranylgeranyl diphosphate synthase, type I: ccrud_09520; geranylgeranyl diphosphate synthase, type II: ccrud_03170.
Step 2: Geranyl diphosphate + Isopentenyl diphosphate => trans,trans-Farnesyl diphosphate. Geranyl diphosphate + Isopentenyl diphosphate <=> Diphosphate + trans,trans-Farnesyl diphosphate (R02003, EC 2.5.1.10). Catalysed by geranylgeranyl diphosphate synthase, type I: ccrud_09520; geranylgeranyl diphosphate synthase, type II: ccrud_03170.
Step 3: trans,trans-Farnesyl diphosphate + Isopentenyl diphosphate => Geranylgeranyl diphosphate. trans,trans-Farnesyl diphosphate + Isopentenyl diphosphate <=> Diphosphate + Geranylgeranyl diphosphate (R02061, EC 2.5.1.29). Catalysed by geranylgeranyl diphosphate synthase, type I: ccrud_09520; geranylgeranyl diphosphate synthase, type II: ccrud_03170.

Further reactions
- Acetyl-CoA <=> Acetoacetyl-CoA. 2 Acetyl-CoA <=> CoA + Acetoacetyl-CoA (R00238, EC 2.3.1.9). Catalysed by acetyl-CoA C-acetyltransferase: ccrud_05630, ccrud_10645.
- Geranyl diphosphate + Isopentenyl diphosphate => 2-cis,6-trans-Farnesyl diphosphate. Geranyl diphosphate + Isopentenyl diphosphate <=> 2-cis,6-trans-Farnesyl diphosphate + Diphosphate (R08528, EC 2.5.1.68). Catalysed by short-chain Z-isoprenyl diphosphate synthase: ccrud_04875.
- 1-Hydroxy-2-methyl-2-butenyl 4-diphosphate => Dimethylallyl diphosphate. Dimethylallyl diphosphate + 2 Oxidized ferredoxin + H2O <=> 1-Hydroxy-2-methyl-2-butenyl 4-diphosphate + 2 Reduced ferredoxin + 2 H+ (R08210, EC 1.17.7.4). Catalysed by 4-hydroxy-3-methylbut-2-en-1-yl diphosphate reductase: ccrud_05015.
- trans,trans-Farnesyl diphosphate => di-trans,poly-cis-Undecaprenyl diphosphate. trans,trans-Farnesyl diphosphate + 8 Isopentenyl diphosphate <=> di-trans,poly-cis-Undecaprenyl diphosphate + 8 Diphosphate (R06447, EC 2.5.1.31). Catalysed by undecaprenyl diphosphate synthase: ccrud_10070.

Compounds on the reference map, across all species
Pyruvate; Acetyl-CoA; D-Glyceraldehyde 3-phosphate; Isopentenyl diphosphate; Dimethylallyl diphosphate; Acetoacetyl-CoA; Geranyl diphosphate; Geranylgeranyl diphosphate; (S)-3-Hydroxy-3-methylglutaryl-CoA; (R)-Mevalonate; trans,trans-Farnesyl diphosphate; (R)-5-Phosphomevalonate; (2E,6E)-Farnesol; (R)-5-Diphosphomevalonate; all-trans-Hexaprenyl diphosphate; cis-1,4-Polyisoprene; 2-trans,6-trans-Farnesal; all-trans-Nonaprenyl diphosphate; all-trans-Octaprenyl diphosphate; all-trans-Heptaprenyl diphosphate; Protein C-terminal S-farnesyl-L-cysteine; di-trans,poly-cis-Undecaprenyl diphosphate; Protein C-terminal S-farnesyl-L-cysteine methyl ester; Phytyl diphosphate; ditrans,polycis-Polyprenyl diphosphate; Polyprenol; 2-C-Methyl-D-erythritol 4-phosphate; 4-(Cytidine 5'-diphospho)-2-C-methyl-D-erythritol; 2-Phospho-4-(cytidine 5'-diphospho)-2-C-methyl-D-erythritol; 1-Deoxy-D-xylulose 5-phosphate; 2-C-Methyl-D-erythritol 2,4-cyclodiphosphate; 1-Hydroxy-2-methyl-2-butenyl 4-diphosphate; Isoprene; 2-cis,6-trans-Farnesyl diphosphate; all-trans-Decaprenyl diphosphate; trans,octacis-Decaprenyl diphosphate; Farnesylcysteine; 2-cis,6-cis-Farnesyl diphosphate; tritrans,heptacis-Undecaprenyl diphosphate; trans,polycis-Polyprenyl diphosphate; S-Farnesyl protein; trans,trans-Farnesyl phosphate; Isopentenyl phosphate; (R)-Mevalonate 3-phosphate; (R)-Mevalonate 3,5-bisphosphate; trans-Anhydromevalonate 5-phosphate

Modules complete in this genome
- C10-C20 isoprenoid biosynthesis, bacteria (M00364)
- C10-C20 isoprenoid biosynthesis, archaea (M00365)
- C5 isoprenoid biosynthesis, non-mevalonate pathway (M00096)

Related pathways
- Glycolysis / Gluconeogenesis; Ubiquinone and other terpenoid-quinone biosynthesis; Cysteine and methionine metabolism; Carotenoid biosynthesis
